N-acetylmuramate degradation in Crocosphaera watsonii WH 8501

Class: Amino-sugar metabolism. Proteins placed by automatic annotation (unreviewed entries).

Member: N-acetylmuramic acid 6-phosphate etherase (EC 4.2.1.126). Genes: murQ (CwatDRAFT_2741, Q4C264)
  N-acetyl-D-muramate 6-phosphate + H2O = N-acetyl-D-glucosamine 6-phosphate + (R)-lactate [RHEA:26410]
